EMBL GEMs Rhizobium rubi NBRC 13261: Nucleotide Salvage Pathway
Organism: Rhizobium rubi NBRC 13261
104 reactions and 76 genes.
The model file names no subsystems; reactions are grouped by the subsystem or pathway that their identifiers have in BiGG, VMH, KEGG or MetaCyc, so a group may be only a fragment of its pathway.

1. 2',3'-cyclic-nucleotide phosphodiesterase (UMP) (periplasm), EC 3.1.4.16
   2',3'-Cyclic UMP + H2O → 3'-UMP + H+  (periplasm)
   Genes: WP_045230755.1

2. 3'-nucleotidase (UMP) (periplasm), EC 3.1.3.6
   3'-UMP + H2O → Phosphate + Uridine  (periplasm)
   Genes: WP_045230755.1

3. 2',3'-cyclic-nucleotide phosphodiesterase (CMP) (periplasm), EC 3.1.4.16
   2',3'-Cyclic CMP + H2O → 3'-cmp + H+  (periplasm)
   Genes: WP_045230755.1

4. 3'-nucleotidase (CMP) (periplasm), EC 3.1.3.6
   3'-cmp + H2O → Cytidine + Phosphate  (periplasm)
   Genes: WP_045230755.1

5. 2',3'-cyclic-nucleotide phosphodiesterase (AMP) (periplasm), EC 3.1.4.16
   2',3'-Cyclic AMP + H2O → 3'-AMP + H+  (periplasm)
   Genes: WP_045230755.1

6. 3'-nucleotidase (AMP) (periplasm), EC 3.1.3.6
   3'-AMP + H2O → Adenosine + Phosphate  (periplasm)
   Genes: WP_045230755.1

7. 2',3'-cyclic-nucleotide phosphodiesterase (GMP) (periplasm), EC 3.1.4.16
   2',3'-Cyclic GMP + H2O → 3'-GMP + H+  (periplasm)
   Genes: WP_045230755.1

8. 3'-nucleotidase (GMP) (periplasm), EC 3.1.3.6
   3'-GMP + H2O → Guanosine + Phosphate  (periplasm)
   Genes: WP_045230755.1

9. Adenylate kinase, EC 2.7.4.3
   AMP + ATP ⇌ 2 ADP  (cytosol)
   Genes: WP_045230763.1

10. Adentylate kinase (GTP), EC 2.7.4.4
   AMP + GTP ⇌ ADP + GDP  (cytosol)
   Genes: WP_045230763.1

11. Adenylate cyclase, EC 4.6.1.1
   ATP → CAMP + Diphosphate  (cytosol)
   Genes: WP_045229272.1 or WP_045230820.1 or (WP_045228237.1 and WP_045229272.1)

12. 3',5'-cyclic-nucleotide phosphodiesterase, EC 3.1.4.53
   CAMP + H2O → AMP + H+  (cytosol)
   Genes: WP_045229437.1 or WP_045229532.1 or WP_052815984.1

13. AMP nucleosidase, EC 3.2.2.4
   AMP + H2O → Adenine + Alpha-D-Ribose 5-phosphate  (cytosol)
   Genes: WP_045231105.1

14. Adenine deaminase, EC 3.5.4.2
   Adenine + H+ + H2O → Hypoxanthine + Ammonium  (cytosol)
   Genes: WP_045228264.1 or WP_045228625.1

15. Hypoxanthine dehydrogenase, EC 1.17.1.4
   H2O + Hypoxanthine + NAD+ → H+ + NADH + Xanthine  (cytosol)
   Genes: WP_045229418.1 or WP_045229431.1 or WP_045229432.1 or (WP_045228609.1 and WP_045228610.1) or (WP_045229418.1 and WP_045229435.1 and WP_045229436.1)

16. Purine-nucleoside phosphorylase (Xanthosine), EC 2.4.2.1
   Phosphate + Xanthosine ⇌ Alpha-D-Ribose 1-phosphate + Xanthine  (cytosol)
   Genes: WP_045230164.1

17. Purine-nucleoside phosphorylase (Adenosine), EC 2.4.2.1
   Adenosine + Phosphate ⇌ Adenine + Alpha-D-Ribose 1-phosphate  (cytosol)
   Genes: WP_045230164.1

18. Adenine phosphoribosyltransferase, EC 2.4.2.8
   Adenine + 5-Phospho-alpha-D-ribose 1-diphosphate → AMP + Diphosphate  (cytosol)
   Genes: WP_045228265.1 or WP_045228670.1 or WP_045232359.1

19. Purine-nucleoside phosphorylase (Deoxyadenosine), EC 2.4.2.1
   Deoxyadenosine + Phosphate ⇌ 2-Deoxy-D-ribose 1-phosphate + Adenine  (cytosol)
   Genes: WP_045230164.1

20. Deoxyuridine phosphorylase, EC 2.4.2.4
   Deoxyuridine + Phosphate ⇌ 2-Deoxy-D-ribose 1-phosphate + Uracil  (cytosol)
   Genes: WP_045230162.1 or WP_045230164.1

21. Purine-nucleoside phosphorylase (Deoxyguanosine), EC 2.4.2.4
   Deoxyguanosine + Phosphate ⇌ 2-Deoxy-D-ribose 1-phosphate + Guanine  (cytosol)
   Genes: WP_045230164.1

22. Purine-nucleoside phosphorylase (Deoxyinosine), EC 2.4.2.4
   Deoxyinosine + Phosphate ⇌ 2-Deoxy-D-ribose 1-phosphate + Hypoxanthine  (cytosol)
   Genes: WP_045230164.1

23. Thymidine phosphorylase, EC 2.4.2.4
   Phosphate + Thymidine ⇌ 2-Deoxy-D-ribose 1-phosphate + Thymine  (cytosol)
   Genes: WP_045230162.1

24. Hypoxanthine phosphoribosyltransferase (Hypoxanthine), EC 2.4.2.8
   Hypoxanthine + 5-Phospho-alpha-D-ribose 1-diphosphate → IMP + Diphosphate  (cytosol)
   Genes: WP_045230282.1 or WP_045232359.1

25. Purine-nucleoside phosphorylase (Inosine), EC 2.4.2.15
   Inosine + Phosphate ⇌ Hypoxanthine + Alpha-D-Ribose 1-phosphate  (cytosol)
   Genes: WP_045230164.1

26. Purine-nucleoside phosphorylase (Guanosine), EC 2.4.2.15
   Guanosine + Phosphate ⇌ Guanine + Alpha-D-Ribose 1-phosphate  (cytosol)
   Genes: WP_045230164.1

27. Guanine deaminase, EC 3.5.4.3
   Guanine + H+ + H2O → Ammonium + Xanthine  (cytosol)
   Genes: WP_045228606.1

28. Xanthine dehydrogenase, EC 1.17.1.4
   H2O + NAD+ + Xanthine → H+ + NADH + Urate  (cytosol)
   Genes: WP_045229418.1 or WP_045229431.1 or WP_045229432.1 or (WP_045228609.1 and WP_045228610.1) or (WP_045229418.1 and WP_045229435.1 and WP_045229436.1)

29. Xanthine phosphoribosyltransferase, EC 2.4.2.8
   5-Phospho-alpha-D-ribose 1-diphosphate + Xanthine → Diphosphate + Xanthosine 5'-phosphate  (cytosol)
   Genes: WP_045230282.1 or WP_045232359.1

30. 5'-nucleotidase (XMP), EC 3.1.3.5
   H2O + Xanthosine 5'-phosphate → Phosphate + Xanthosine  (cytosol)
   Genes: WP_045230755.1

31. Xanthosine hydrolase, EC 3.2.2.1
   H2O + Xanthosine → D-Ribose + Xanthine  (cytosol)
   Genes: WP_045230113.1

32. Guanine phosphoribosyltransferase, EC 2.4.2.8
   Guanine + 5-Phospho-alpha-D-ribose 1-diphosphate → GMP + Diphosphate  (cytosol)
   Genes: WP_045228265.1 or WP_045230282.1 or WP_045232359.1

33. Guanylate kinase (GMP:ATP), EC 2.7.4.8
   ATP + GMP ⇌ ADP + GDP  (cytosol)
   Genes: WP_045231836.1

34. 5'-nucleotidase (GMP), EC 3.1.3.5
   GMP + H2O → Guanosine + Phosphate  (cytosol)
   Genes: WP_045230755.1

35. Pyrimidine-nucleoside phosphorylase (uracil), EC 2.4.2.3
   Phosphate + Uridine ⇌ Alpha-D-Ribose 1-phosphate + Uracil  (cytosol)
   Genes: WP_045232405.1

36. Pyrimidine oxygenase
   H+ + NADH + O2 + Uracil → NAD+ + Ureidoacrylate peracid  (cytosol)
   Genes: (WP_045229183.1 and WP_045231577.1) or (WP_045229616.1 and WP_045231577.1)

37. Peroxyureidoacrylate hydrolase, EC 3.5.1.110
   H2O + Ureidoacrylate peracid → Carbamate + H+ + Peroxyaminoacrylate  (cytosol)
   Genes: WP_045229200.1

38. Carbamate deaminase, EC 4.2.1.104
   Carbamate + 2 H+ → CO2 + Ammonium  (cytosol)
   Genes: none (spontaneous)

39. Peroxyaminoacrylate reductase
   NADH + Peroxyaminoacrylate → 3-Aminoacrylate + H2O + NAD+  (cytosol)
   Genes: WP_045229201.1

40. 3-aminoacrylate hydrolase, EC 3.5.1.-
   3-Aminoacrylate + H+ + H2O → Malonate semialdehyde + Ammonium  (cytosol)
   Genes: WP_045229202.1

41. Uracil phosphoribosyltransferase, EC 2.4.2.9
   5-Phospho-alpha-D-ribose 1-diphosphate + Uracil → Diphosphate + UMP  (cytosol)
   Genes: WP_045230075.1

42. 5'-nucleotidase (UMP), EC 3.1.3.5
   H2O + UMP → Phosphate + Uridine  (cytosol)
   Genes: WP_045230755.1

43. UMP kinase, EC 2.7.4.4
   ATP + UMP ⇌ ADP + UDP  (cytosol)
   Genes: WP_045230636.1 or WP_045232462.1

44. Ap4A synthetase, EC 2.7.7
   2 ATP + H+ → P1,P4-Bis(5'-adenosyl) tetraphosphate + Diphosphate  (cytosol)
   Genes: WP_045228312.1

45. Ap4A hydrolase, EC 3.6.1.41
   P1,P4-Bis(5'-adenosyl) tetraphosphate + H2O → 2 ADP + 2 H+  (cytosol)

46. ATP amine hydrolysis (spontaneous), EC 3.5.4.18
   ATP + H+ + H2O → ITP + Ammonium  (cytosol)
   Genes: none (spontaneous)

47. Adentylate kinase (ITP)
   AMP + ITP ⇌ ADP + IDP  (cytosol)
   Genes: WP_045230763.1

48. Nucleoside-triphosphatase (ITP), EC 3.6.1.5
   H2O + ITP → H+ + IDP + Phosphate  (cytosol)
   Genes: WP_081880118.1

49. Nucleoside triphosphate pyrophosphorylase (itp), EC 3.6.1.8
   H2O + ITP → H+ + IMP + Diphosphate  (cytosol)
   Genes: WP_045230151.1

50. Cytosine deaminase, EC 3.5.4.1
   Cytosine + H+ + H2O → Ammonium + Uracil  (cytosol)
   Genes: WP_045229467.1 or WP_045229725.1 or WP_045231672.1

51. Cytidylate kinase (CMP), EC 2.7.4.25
   ATP + CMP ⇌ ADP + CDP  (cytosol)
   Genes: WP_045232462.1

52. Nucleoside-diphosphate kinase (ATP:CDP), EC 2.7.4.6
   ATP + CDP ⇌ ADP + CTP  (cytosol)
   Genes: WP_045230763.1 or WP_045231849.1

53. Nucleoside-triphosphatase (CTP), EC 3.6.1.5
   CTP + H2O → CDP + H+ + Phosphate  (cytosol)
   Genes: WP_081880118.1

54. Ribonucleoside-diphosphate reductase (CDP), EC 1.17.4.1
   CDP + Reduced thioredoxin → DCDP + H2O + Oxidized thioredoxin  (cytosol)
   Genes: WP_045230278.1 or WP_045231059.1

55. Cytidylate kinase (dCMP), EC 2.7.4.25
   ATP + DCMP ⇌ ADP + DCDP  (cytosol)
   Genes: WP_045232462.1

56. Nucleoside-diphosphate kinase (ATP:dCDP), EC 2.7.4.6
   ATP + DCDP ⇌ ADP + DCTP  (cytosol)
   Genes: WP_045230763.1 or WP_045231849.1

57. Nucleoside triphosphate pyrophosphorylase (dctp), EC 3.6.1.65
   DCTP + H2O → DCMP + H+ + Diphosphate  (cytosol)
   Genes: WP_045228478.1 or WP_045229527.1 or WP_045230448.1

58. 5'-nucleotidase (dCMP), EC 3.1.3.89
   DCMP + H2O → Deoxycytidine + Phosphate  (cytosol)
   Genes: WP_045230755.1

59. Deoxycytidine deaminase, EC 3.5.4.5
   Deoxycytidine + H+ + H2O → Deoxyuridine + Ammonium  (cytosol)
   Genes: WP_045230165.1

60. Deoxyuridine kinase (ATP:Deoxyuridine), EC 2.7.1.21
   ATP + Deoxyuridine → ADP + DUMP + H+  (cytosol)
   Genes: WP_045228632.1

61. 5'-nucleotidase (dUMP), EC 3.1.3.89
   DUMP + H2O → Deoxyuridine + Phosphate  (cytosol)
   Genes: WP_045230755.1

62. Thymidylate synthase, EC 2.1.1.45
   DUMP + 5,10-Methylenetetrahydrofolate → 7,8-Dihydrofolate + DTMP  (cytosol)
   Genes: WP_045228875.1 or WP_045232648.1

63. DTMP kinase, EC 2.7.4.9
   ATP + DTMP ⇌ ADP + DTDP  (cytosol)
   Genes: WP_045230479.1

64. Nucleoside-diphosphate kinase (ATP:dTDP), EC 2.7.4.6
   ATP + DTDP ⇌ ADP + DTTP  (cytosol)
   Genes: WP_045230763.1 or WP_045231849.1

65. Nucleoside triphosphate pyrophosphorylase (dttp), EC 3.6.1.19
   DTTP + H2O → DTMP + H+ + Diphosphate  (cytosol)
   Genes: WP_045230448.1

66. 5'-nucleotidase (dTMP), EC 3.1.3.89
   DTMP + H2O → Phosphate + Thymidine  (cytosol)
   Genes: WP_045230755.1

67. Thymidine kinase (ATP:thymidine), EC 2.7.1.21
   ATP + Thymidine → ADP + DTMP + H+  (cytosol)
   Genes: WP_045228632.1

68. Uridylate kinase (dUMP), EC 2.7.4.9
   ATP + DUMP ⇌ ADP + DUDP  (cytosol)
   Genes: WP_045230479.1 or WP_045230636.1

69. Nucleoside-diphosphate kinase (ATP:dUDP), EC 2.7.4.6
   ATP + DUDP ⇌ ADP + DUTP  (cytosol)
   Genes: WP_045230763.1 or WP_045231849.1

70. DUTP diphosphatase, EC 3.6.1.23
   DUTP + H2O → DUMP + H+ + Diphosphate  (cytosol)
   Genes: WP_045230010.1 or WP_045230448.1

71. Nucleoside triphosphate pyrophosphorylase (ctp), EC 3.6.1.8
   CTP + H2O → CMP + H+ + Diphosphate  (cytosol)
   Genes: WP_045228478.1 or WP_045229527.1 or WP_045230448.1

72. Ribonucleoside-triphosphate reductase (CTP) (flavodoxin)
   CTP + Flavodoxin (reduced) - obsolete → DCTP + H2O + Flavodoxin (oxidized) - obsolete  (cytosol)

73. Diguanylate cyclase
   2 GTP → 2 Diphosphate + Cyclic diguanosine monophosphate  (cytosol)
   Genes: WP_045228437.1 or WP_045228695.1 or WP_045229282.1 or WP_045229463.1 or WP_045229650.1 or WP_045229945.1 or WP_045230283.1 or WP_045230447.1 or WP_045230668.1 or WP_045232387.1 or WP_052815903.1 or WP_081879980.1 or WP_081880014.1 or WP_081880087.1 or WP_081880101.1

74. GTP amine hydrolysis (spontaneous)
   GTP + H+ + H2O → Ammonium + XTP  (cytosol)
   Genes: none (spontaneous)

75. Nucleoside triphosphate pyrophosphorylase (xtp), EC 3.6.1.66
   H2O + XTP → H+ + Diphosphate + Xanthosine 5'-phosphate  (cytosol)
   Genes: WP_045230151.1

76. Guanylate cyclase, EC 4.6.1.2
   GTP → 3',5'-Cyclic GMP + Diphosphate  (cytosol)
   Genes: WP_045229272.1

77. 3',5'-cyclic-nucleotide phosphodiesterase, EC 3.1.4.35
   3',5'-Cyclic GMP + H2O → GMP + H+  (cytosol)
   Genes: WP_045229437.1 or WP_052815984.1

78. Linear diguanylate phosphodiesterase
   H2O + 5-Phosphoguanylyl(3->5)guanosine → 2 GMP + H+  (cytosol)

79. Nucleoside-diphosphate kinase (ATP:GDP), EC 2.7.4.6
   ATP + GDP ⇌ ADP + GTP  (cytosol)
   Genes: WP_045230763.1 or WP_045231849.1

80. Nucleoside-diphosphate kinase (ATP:UDP), EC 2.7.4.6
   ATP + UDP ⇌ ADP + UTP  (cytosol)
   Genes: WP_045230763.1 or WP_045231849.1

81. Nucleoside triphosphate pyrophosphorylase (utp), EC 3.6.1.8
   H2O + UTP → H+ + Diphosphate + UMP  (cytosol)
   Genes: WP_045230448.1

82. Nicotinate-nucleotide adenylyltransferase, EC 2.7.7.18
   ATP + H+ + Nicotinate D-ribonucleotide ⇌ Deamino-NAD+ + Diphosphate  (cytosol)
   Genes: WP_045230883.1

83. 5'-nucleotidase (CMP), EC 3.1.3.91
   CMP + H2O → Cytidine + Phosphate  (cytosol)
   Genes: WP_045230755.1

84. Cytidine deaminase, EC 3.5.4.5
   Cytidine + H+ + H2O → Ammonium + Uridine  (cytosol)
   Genes: WP_045230165.1

85. 5'-nucleotidase (AMP), EC 3.1.3.5
   AMP + H2O → Adenosine + Phosphate  (cytosol)
   Genes: WP_045230755.1

86. Adenosine deaminase, EC 3.5.4.4
   Adenosine + H+ + H2O → Inosine + Ammonium  (cytosol)
   Genes: WP_045230076.1

87. Inosine hydrolase, EC 3.2.2.8
   H2O + Inosine → Hypoxanthine + D-Ribose  (cytosol)
   Genes: WP_045230113.1

88. Adenosine kinase, EC 2.7.1.74
   Adenosine + ATP → ADP + AMP + H+  (cytosol)
   Genes: WP_045230181.1 or WP_045230763.1

89. Nucleoside-triphosphatase (GTP), EC 3.6.5.6
   GTP + H2O → GDP + H+ + Phosphate  (cytosol)
   Genes: WP_081880118.1

90. Nucleoside triphosphate pyrophosphorylase (gtp), EC 3.6.1.8
   GTP + H2O → GMP + H+ + Diphosphate  (cytosol)
   Genes: WP_045229527.1 or WP_045230448.1 or WP_045231803.1

91. Nucleoside triphosphate pyrophosphorylase (atp), EC 3.6.1.8
   ATP + H2O → AMP + H+ + Diphosphate  (cytosol)
   Genes: WP_045230448.1

92. Ribonucleoside-diphosphate reductase (ADP), EC 1.17.4.1
   ADP + Reduced thioredoxin → DADP + H2O + Oxidized thioredoxin  (cytosol)
   Genes: WP_045230278.1 or WP_045231059.1

93. Deoxyadenylate kinase, EC 2.7.4.3
   ATP + DAMP ⇌ ADP + DADP  (cytosol)
   Genes: WP_045228658.1 or WP_045230763.1

94. Nucleoside-diphosphate kinase (ATP:dADP), EC 2.7.4.6
   ATP + DADP ⇌ ADP + DATP  (cytosol)
   Genes: WP_045230763.1 or WP_045231849.1

95. Nucleoside triphosphate pyrophosphorylase (datp), EC 3.6.1.19
   DATP + H2O → DAMP + H+ + Diphosphate  (cytosol)
   Genes: WP_045230448.1

96. 5'-nucleotidase (dAMP), EC 3.1.3.89
   DAMP + H2O → Deoxyadenosine + Phosphate  (cytosol)
   Genes: WP_045230755.1

97. Deoxyadenosine deaminase, EC 3.5.4.4
   Deoxyadenosine + H+ + H2O → Deoxyinosine + Ammonium  (cytosol)
   Genes: WP_045230076.1

98. Ribonucleoside-diphosphate reductase (GDP), EC 1.17.4.1
   GDP + Reduced thioredoxin → DGDP + H2O + Oxidized thioredoxin  (cytosol)
   Genes: WP_045230278.1 or WP_045231059.1

99. Deoxyguanylate kinase (dGMP:ATP), EC 2.7.4.8
   ATP + DGMP ⇌ ADP + DGDP  (cytosol)
   Genes: WP_045231836.1

100. Nucleoside-diphosphate kinase (ATP:dGDP), EC 2.7.4.6
   ATP + DGDP ⇌ ADP + DGTP  (cytosol)
   Genes: WP_045230763.1 or WP_045231849.1

101. Nucleoside triphosphate pyrophosphorylase (dgtp), EC 3.6.1.19
   DGTP + H2O → DGMP + H+ + Diphosphate  (cytosol)
   Genes: WP_045229527.1 or WP_045230448.1 or WP_045231803.1

102. 5'-nucleotidase (dGMP), EC 3.1.3.89
   DGMP + H2O → Deoxyguanosine + Phosphate  (cytosol)
   Genes: WP_045230755.1

103. Nucleoside triphosphate tripolyhydrolase, EC 3.1.5.1
   DGTP + H2O → Deoxyguanosine + Inorganic triphosphate  (cytosol)
   Genes: WP_045230584.1

104. Ribonucleoside-diphosphate reductase (UDP), EC 1.17.4.1
   Reduced thioredoxin + UDP → DUDP + H2O + Oxidized thioredoxin  (cytosol)
   Genes: WP_045230278.1 or WP_045231059.1